L-kynurenine degradation in Salipaludibacillus keqinensis

Class: Amino-acid degradation. Proteins placed by automatic annotation (unreviewed entries).

Sub-pathway: L-alanine and anthranilate from L-kynurenine
Step 1 of 1: kynureninase (EC 3.7.1.3). Genes: kynU (CR194_16025, A0A323TC04)
  L-kynurenine + H2O = anthranilate + L-alanine + H(+) [RHEA:16813]
  3-hydroxy-L-kynurenine + H2O = 3-hydroxyanthranilate + L-alanine + H(+) [RHEA:25143]
